A KEGG organism pathway
Organism: Kingella kingae (Prokaryotes > Bacteria > Betaproteobacteria > Kingella)
Projected from a reference pathway through KEGG orthologs, so not all of it need apply to this organism.
Only part of this genome's gene assignments is listed here.

Reactions
- Geranylgeranyl diphosphate => Prephytoene diphosphate. 2 Geranylgeranyl diphosphate <=> Diphosphate + Prephytoene diphosphate (R02065, EC 2.5.1.32). Catalysed by 15-cis-phytoene synthase: KKKWG1_1299.
- Prephytoene diphosphate => 15-cis-Phytoene. Prephytoene diphosphate <=> Diphosphate + 15-cis-Phytoene (R04218, EC 2.5.1.32). Catalysed by 15-cis-phytoene synthase: KKKWG1_1299.
- Prephytoene diphosphate => 15-cis-Phytoene. Prephytoene diphosphate <=> all-trans-Phytoene + Diphosphate (R07270, EC 2.5.1.32). Catalysed by 15-cis-phytoene synthase: KKKWG1_1299.

Name of this pathway: Carotenoid biosynthesis - Kingella kingae
KEGG pathway kki00906
Class: Metabolism > Metabolism of terpenoids and polyketides
